thiosulfate disproportionation IV (rhodanese)

Organism: Zea mays Tzi8
Source: MaizeGDB_E2P2_Tzi8 E2P2 pathway table (computationally predicted pathway/genome database)

Identifier: PWY-5350
Pathway class: Thiosulfate Disproportionation
Evidence in the reference record: experimental

Summary (from the reference record of this pathway):
Cyanide may be produced in plants during a number of biochemical processes including cyanogenic glucoside degradation and ethylene biosynthesis I (plants) (rev in ). Cyanide is quite toxic and plants need mechanisms to protect themselves from this compound. β-cyanoalanine synthases appear to play a primary role in cyanide detoxification in plants (shown in the cyanide degradation pathway), however, other mechansims, such as the thiosulfanate disproportionation depicted in this pathway, may also be part of the cyanide detoxification process. Although the majority of cyanide may be actively metabolised by plants, cyanide may also contribute to the regulation of several plant processes such as ethylene biosynthesis, nitrate assimiliation, and seed germination. Arabidopsis plants have been shown to have thiosulfate sulfurtransferase activity that increases during the 5th and 6th week of the plant growth period [PMID 17408957]. Several sulfurtransferase enzymes have been shown to accept thiosulfate as a substrate in vitro, including ST1 (3-mercaptopyruvate sulfurtransferase), ST2 (3-mercaptopyruvate sulfurtransferase), and ST16 (sulfurtransferase), however, based on their low activity with this substrate, these are not good candidates for participating in this pathway in vivo [PMID 12482606, 10951223]. However, STR18 shows a high degree of activity in vitro [PMID 12482606] and its expression levels are only detectable in 5 and 6 week-old plants, closely matching the rise in thiosulfate sulfurtransferase activity observed in mature plants [PMID 17408957].

Reactions in order:
1. thiosulfate + hydrogen cyanide => 2 H+ + sulfite + thiocyanate (EC 2.8.1.1; THIOSULFATE-SULFURTRANSFERASE-RXN; location: periplasm (sensu Gram-negative Bacteria), cytosol)
   enzyme: thiosulfate sulfurtransferase, encoded by Zm00042ab032440, Zm00042ab216320, Zm00042ab216760, Zm00042ab219270, Zm00042ab237950, Zm00042ab244390, Zm00042ab281530, Zm00042ab435390, Zm00042ab440820, Zm00042ab464940

Genes (10): Zm00042ab032440, Zm00042ab216320, Zm00042ab216760, Zm00042ab219270, Zm00042ab237950, Zm00042ab244390, Zm00042ab281530, Zm00042ab435390, Zm00042ab440820, Zm00042ab464940
